Organism: Actinidia chinensis
Source: MapMan bin assignment (PLAZA 5.0)

Genes assigned to this bin (1):
- Actinidia35977

MapMan bin: Coenzyme metabolism > chlorophyll metabolism > chlorophyll biosynthesis > magnesium-chelatase complex > accessory component GUN4
Identifier: 7.13.1.1.4
Parent bin: Coenzyme metabolism > chlorophyll metabolism > chlorophyll biosynthesis > magnesium-chelatase complex
